EMBL GEMs Salinimonas chungwhensis DSM 16280: Murein Recycling
Organism: Salinimonas chungwhensis DSM 16280
26 reactions and 16 genes.
The model file names no subsystems; reactions are grouped by the subsystem or pathway that their identifiers have in BiGG, VMH, KEGG or MetaCyc, so a group may be only a fragment of its pathway.

reaction | equation | compartment | EC | gene rule | PMID
Murein D,D-endopeptidase (murein4px4px4p) (periplasm) | H2O + Three disacharide linked murein units (tetrapeptide crosslinked tetrapeptide (A2pm->D-ala) & tetrapeptide corsslinked tetrapeptide (A2pm->D-ala)) (middle of chain) → Three disacharide linked murein units (tetrapeptide crosslinked tetrapeptide (A2pm->D-ala), one uncrosslinked tetrapaptide) (middle of chain) | periplasm | - | - | -
Murein lytic transglycosylase (murein4px4p4p) (periplasm) | Three disacharide linked murein units (tetrapeptide crosslinked tetrapeptide (A2pm->D-ala), one uncrosslinked tetrapaptide) (middle of chain) → N-Acetyl-D-glucosamine(anhydrous)N-Acetylmuramyl-tetrapeptide + Two disacharide linked murein units, tetrapeptide corsslinked tetrapeptide (A2pm->D-ala) (middle of chain) | periplasm | - | WP_018982080.1 or WP_018982465.1 or WP_018982933.1 or WP_018983469.1 | -
N-Acetyl-D-glucosamine(anhydrous)N-Acetylmuramyl-tetrapeptide amidase (periplasm) | N-Acetyl-D-glucosamine(anhydrous)N-Acetylmuramyl-tetrapeptide + H2O → L-alanine-D-glutamate-meso-2,6-diaminoheptanedioate-D-alanine + N-Acetyl-D-glucosamine(anhydrous)N-Acetylmuramic acid | periplasm | - | WP_018984193.1 | -
Tetrapeptide (LalaDgluMdapDala) transport via ABC system (periplasm) | ATP [cytosol] + H2O [cytosol] + L-alanine-D-glutamate-meso-2,6-diaminoheptanedioate-D-alanine [periplasm] → L-alanine-D-glutamate-meso-2,6-diaminoheptanedioate-D-alanine [cytosol] + ADP [cytosol] + H+ [cytosol] + Phosphate [cytosol] | several | - | - | -
UDP-N-acetylmuramate:L-alanyl-gamma-D-glutamyl-meso-diaminopimelate-D-alanine ligase | L-alanine-D-glutamate-meso-2,6-diaminoheptanedioate-D-alanine + ATP + UDP-N-acetylmuramate → ADP + H+ + Phosphate + UDP-N-acetylmuramoyl-L-alanyl-D-gamma-glutamyl-meso-2,6-diaminopimelate-D-alanine | cytosol | - | WP_018984419.1 | -
UDP-N-acetylmuramoyl-L-alanyl-D-gamma-glutamyl-meso-2,6-diaminopimelate-D-alanine L,D-carboxypeptidase | H2O + UDP-N-acetylmuramoyl-L-alanyl-D-gamma-glutamyl-meso-2,6-diaminopimelate-D-alanine → D-Alanine + UDP-N-acetylmuramoyl-L-alanyl-D-gamma-glutamyl-meso-2,6-diaminopimelate | cytosol | - | - | -
GlcNAc-anhMurNAc transport in via proton symport (periplasm) | N-Acetyl-D-glucosamine(anhydrous)N-Acetylmuramic acid [periplasm] + H+ [periplasm] → N-Acetyl-D-glucosamine(anhydrous)N-Acetylmuramic acid [cytosol] + H+ [cytosol] | several | - | WP_018982903.1 | -
N-Acetyl-D-glucosamine(anhydrous)N-Acetylmuramyl beta -1,4-N-acetylglucosaminidase | N-Acetyl-D-glucosamine(anhydrous)N-Acetylmuramic acid + H2O → N-Acetyl-D-glucosamine + 1,6-anhydrous-N-Acetylmuramate | cytosol | - | WP_018981391.1 | -
N-acetylglucosamine kinase | N-Acetyl-D-glucosamine + ATP → N-Acetyl-D-glucosamine 6-phosphate + ADP + H+ | cytosol | 2.7.1.59 | - | -
1,6-anhydrous-N-Acetylmuramate kinase | 1,6-anhydrous-N-Acetylmuramate + ATP + H2O → N-acetylmuramate 6-phosphate + ADP + H+ | cytosol | - | WP_018983326.1 | -
GlcNAc-anhMurNAc tetrapeptide transport in via proton symport (periplasm) | N-Acetyl-D-glucosamine(anhydrous)N-Acetylmuramyl-tetrapeptide [periplasm] + H+ [periplasm] → N-Acetyl-D-glucosamine(anhydrous)N-Acetylmuramyl-tetrapeptide [cytosol] + H+ [cytosol] | several | - | WP_018982903.1 | -
N-Acetyl-D-glucosamine(anhydrous)N-Acetylmuramyl-tetrapeptide amidase | N-Acetyl-D-glucosamine(anhydrous)N-Acetylmuramyl-tetrapeptide + H2O → L-alanine-D-glutamate-meso-2,6-diaminoheptanedioate-D-alanine + N-Acetyl-D-glucosamine(anhydrous)N-Acetylmuramic acid | cytosol | - | WP_018983214.1 | -
N-Acetyl-D-glucosamine(anhydrous)N-Acetylmuramyl-tetrapeptide beta -1,4-N-acetylglucosaminidase | N-Acetyl-D-glucosamine(anhydrous)N-Acetylmuramyl-tetrapeptide + H2O → N-Acetyl-D-glucosamine + 1,6-anhydrous-N-Acetylmuramyl-tetrapeptide | cytosol | - | WP_018981391.1 | -
Anhydrous-N-Acetylmuramyl-tetrapeptide amidase | 1,6-anhydrous-N-Acetylmuramyl-tetrapeptide + H2O → L-alanine-D-glutamate-meso-2,6-diaminoheptanedioate-D-alanine + 1,6-anhydrous-N-Acetylmuramate | cytosol | - | WP_018983214.1 | -
Murein D,D-endopeptidase (murein4px4p) (periplasm) | H2O + Two disacharide linked murein units, tetrapeptide corsslinked tetrapeptide (A2pm->D-ala) (middle of chain) → Two linked disacharide tetrapeptide murein units (uncrosslinked, middle of chain) | periplasm | - | - | -
Murein lytic transglycosylase (murein4p4p) (periplasm) | Two linked disacharide tetrapeptide murein units (uncrosslinked, middle of chain) → 2 N-Acetyl-D-glucosamine(anhydrous)N-Acetylmuramyl-tetrapeptide | periplasm | - | WP_018982080.1 or WP_018982465.1 or WP_018982933.1 or WP_018983469.1 | -
Murein L,D-endopeptidase (murein5px3p) (periplasm) | H2O + Two disacharide linked murein units, pentapeptide corsslinked tripeptide (A2pm->A2pm) (middle of chain) → Two linked disacharide pentapeptide and tripeptide murein units (uncrosslinked, middle of chain) | periplasm | - | WP_018981847.1 or WP_018981909.1 or WP_018982547.1 or WP_018983226.1 or WP_018983325.1 or WP_018984604.1 | -
Murein lytic transglycosylase (murein4p3p) (periplasm) | Two linked disacharide tetrapeptide and tripeptide murein units (uncrosslinked, middle of chain) → N-Acetyl-D-glucosamine(anhydrous)N-Acetylmuramyl-tripeptide + N-Acetyl-D-glucosamine(anhydrous)N-Acetylmuramyl-tetrapeptide | periplasm | - | WP_018982080.1 or WP_018982465.1 or WP_018982933.1 or WP_018983469.1 | -
N-Acetyl-D-glucosamine(anhydrous)N-Acetylmuramyl-tripeptide amidase (periplasm) | N-Acetyl-D-glucosamine(anhydrous)N-Acetylmuramyl-tripeptide + H2O → L-alanine-D-glutamate-meso-2,6-diaminoheptanedioate + N-Acetyl-D-glucosamine(anhydrous)N-Acetylmuramic acid | periplasm | - | WP_018984193.1 | -
Tripeptide (LalaDgluMdap) transport via ABC system (periplasm) | ATP [cytosol] + H2O [cytosol] + L-alanine-D-glutamate-meso-2,6-diaminoheptanedioate [periplasm] → L-alanine-D-glutamate-meso-2,6-diaminoheptanedioate [cytosol] + ADP [cytosol] + H+ [cytosol] + Phosphate [cytosol] | several | - | - | -
UDP-N-acetylmuramate:L-alanyl-gamma-D-glutamyl-meso-diaminopimelate ligase | L-alanine-D-glutamate-meso-2,6-diaminoheptanedioate + ATP + UDP-N-acetylmuramate → ADP + H+ + Phosphate + UDP-N-acetylmuramoyl-L-alanyl-D-gamma-glutamyl-meso-2,6-diaminopimelate | cytosol | - | WP_018984419.1 | -
GlcNAc-anhMurNAc tripeptide transport in via proton symport (periplasm) | N-Acetyl-D-glucosamine(anhydrous)N-Acetylmuramyl-tripeptide [periplasm] + H+ [periplasm] → N-Acetyl-D-glucosamine(anhydrous)N-Acetylmuramyl-tripeptide [cytosol] + H+ [cytosol] | several | - | WP_018982903.1 | -
N-Acetyl-D-glucosamine(anhydrous)N-Acetylmuramyl-tripeptide amidase | N-Acetyl-D-glucosamine(anhydrous)N-Acetylmuramyl-tripeptide + H2O → L-alanine-D-glutamate-meso-2,6-diaminoheptanedioate + N-Acetyl-D-glucosamine(anhydrous)N-Acetylmuramic acid | cytosol | - | WP_018983214.1 | -
N-Acetyl-D-glucosamine(anhydrous)N-Acetylmuramyl-tripeptide beta -1,4-N-acetylglucosaminidase | N-Acetyl-D-glucosamine(anhydrous)N-Acetylmuramyl-tripeptide + H2O → N-Acetyl-D-glucosamine + 1,6-anhydrous-N-Acetylmuramyl-tripeptide | cytosol | - | WP_018981391.1 | -
Anhydrous-N-Acetylmuramyl-tripeptide amidase | 1,6-anhydrous-N-Acetylmuramyl-tripeptide + H2O → L-alanine-D-glutamate-meso-2,6-diaminoheptanedioate + 1,6-anhydrous-N-Acetylmuramate | cytosol | - | WP_018983214.1 | -
Murein lytic transglycosylase (murein3p3p) (periplasm) | Two linked disacharide tripeptide murein units (uncrosslinked, middle of chain) → 2 N-Acetyl-D-glucosamine(anhydrous)N-Acetylmuramyl-tripeptide | periplasm | - | WP_018982080.1 or WP_018982465.1 or WP_018982933.1 or WP_018983469.1 | -